Cell wall organisation > pectin > rhamnogalacturonan I > modification and degradation > alpha-L-arabinofuranosidase activities > bifunctional alpha-L-arabinofuranosidase and beta-D-xylosidase (ASD)
Quercus lobata, MapMan bin assignment (PLAZA 5.0)

Identifier: 21.3.2.2.4.1
Parent bin: Cell wall organisation > pectin > rhamnogalacturonan I > modification and degradation > alpha-L-arabinofuranosidase activities

Genes assigned to this bin (1):
- ASD1 (alpha-L-arabinofuranosidase 1)
